# Protein homeostasis > ubiquitin-proteasome system > ubiquitin-fold protein conjugation > RUB/NEDD8 conjugation (neddylation)

Organism: Utricularia gibba
Source: MapMan bin assignment (PLAZA 5.0)

Protein homeostasis > ubiquitin-proteasome system > ubiquitin-fold protein conjugation > RUB/NEDD8 conjugation (neddylation) > RUB activating E1 heterodimer (2):
- unitig_0.g729
- unitig_748.g8344

Protein homeostasis > ubiquitin-proteasome system > ubiquitin-fold protein conjugation > RUB/NEDD8 conjugation (neddylation) > RUB conjugation E2 protein (RCE1) (2):
unitig_85.g27234, unitig_578.g16721

Protein homeostasis > ubiquitin-proteasome system > ubiquitin-fold protein conjugation > RUB/NEDD8 conjugation (neddylation) > RUB ligase E3 activities (4):
- unitig_21.g20999
- unitig_61.g26121
- unitig_699.g19433
- unitig_744.g24504

Identifier: 19.2.2.3
Parent bin: Protein homeostasis > ubiquitin-proteasome system > ubiquitin-fold protein conjugation
Child terms with annotated genes: Protein homeostasis > ubiquitin-proteasome system > ubiquitin-fold protein conjugation > RUB/NEDD8 conjugation (neddylation) > RUB activating E1 heterodimer (2); Protein homeostasis > ubiquitin-proteasome system > ubiquitin-fold protein conjugation > RUB/NEDD8 conjugation (neddylation) > RUB conjugation E2 protein (RCE1) (2); Protein homeostasis > ubiquitin-proteasome system > ubiquitin-fold protein conjugation > RUB/NEDD8 conjugation (neddylation) > RUB ligase E3 activities (4)
